MapMan bin: Protein biosynthesis > organelle machinery > mitochondrial ribosome biogenesis > large ribosomal subunit proteome > component uL29m
Species: Beta vulgaris subsp. vulgaris
Database: MapMan bin assignment (MapMan store resource 534)
Identifier: 17.6.1.2.26
Parent bin: Protein biosynthesis > organelle machinery > mitochondrial ribosome biogenesis > large ribosomal subunit proteome

Genes assigned to this bin (1):
- bv7_166340_gxgm
